Organism: Physcomitrium patens
Source: MapMan bin assignment (PLAZA 5.0)

Genes assigned to this bin (1):
- LOC112293232 (putative prefoldin subunit 4)

MapMan bin: Cytoskeleton organisation > actin and tubulin folding > Prefoldin co-chaperone complex > component PFD4
Identifier: 20.3.2.4
Parent bin: Cytoskeleton organisation > actin and tubulin folding > Prefoldin co-chaperone complex
